# Cellular respiration > oxidative phosphorylation > NADH dehydrogenase complex > non-core modules > alpha subcomplex > component NDUFA5

Organism: Ananas comosus
Source: MapMan bin assignment (PLAZA 5.0)

Genes assigned to this bin (1):
- LOC109709687 (probable NADH dehydrogenase [ubiquinone] 1 alpha subcomplex subunit 5, mitochondrial)

Identifier: 2.4.1.4.1.4
Parent bin: Cellular respiration > oxidative phosphorylation > NADH dehydrogenase complex > non-core modules > alpha subcomplex
